Riboflavin metabolism in Leeuwenhoekiella marinoflava DSM 3653
Subsystem of EMBL GEMs Leeuwenhoekiella marinoflava DSM 3653, a genome-scale metabolic model of Leeuwenhoekiella marinoflava DSM 3653. It holds 3 reactions and 3 genes.
The model file names no subsystems; reactions are grouped by the subsystem or pathway that their identifiers have in BiGG, VMH, KEGG or MetaCyc, so a group may be only a fragment of its pathway.

1. ACP1 FMN, EC 3.1.3.2
   FMN + H2O -> Phosphate + Riboflavin  (cytosol)
   Genes: WP_073100678.1

2. GTP cyclohydrolase II
   GTP + 3 H2O -> Formate + 2 H+ + Diphosphate + 2 5 Diamino 6 hydroxy 4 5 phosphoribosylamino pyrimidine  (cytosol)
   Genes: WP_073098999.1

3. Diaminohydroxyphosphoribosylaminopyrimidine deaminase
   H+ + H2O + 2 5 Diamino 6 hydroxy 4 5 phosphoribosylamino pyrimidine -> 5-Amino-6-(5'-phosphoribosylamino)uracil + Ammonium  (cytosol)
   Genes: WP_073097050.1

Genes: WP_073100678.1, WP_073097050.1, WP_073098999.1